L-arginine biosynthesis in Sphingobacterium zhuxiongii

Class: Amino-acid biosynthesis. Proteins placed by automatic annotation (unreviewed entries).

Sub-pathway: N(2)-acetyl-L-ornithine from L-glutamate
Step 2 of 4: acetylglutamate kinase (EC 2.7.2.8). Genes: argB (GFH32_15150, A0A5Q0QIW1)
  N-acetyl-L-glutamate + ATP = N-acetyl-L-glutamyl 5-phosphate + ADP [RHEA:14629]
Step 3 of 4: N-acetyl-gamma-glutamyl-phosphate reductase (EC 1.2.1.38). Genes: argC (GFH32_15535, A0A5Q0QF91)
  N-acetyl-L-glutamate 5-semialdehyde + phosphate + NADP(+) = N-acetyl-L-glutamyl 5-phosphate + NADPH + H(+) [RHEA:21588]

Sub-pathway: carbamoyl phosphate from bicarbonate
Step 1 of 1: carbamoyl-phosphate synthase (glutamine-hydrolyzing) (EC 6.3.5.5). Genes: carA (GFH32_13380, A0A5Q0QDE3)
  hydrogencarbonate + L-glutamine + 2 ATP + H2O = carbamoyl phosphate + L-glutamate + 2 ADP + phosphate + 2 H(+) [RHEA:18633]
  L-glutamine + H2O = L-glutamate + NH4(+) [RHEA:15889]

Sub-pathway: L-arginine from L-ornithine and carbamoyl phosphate
Step 3 of 3: argininosuccinate lyase (EC 4.3.2.1). Genes: argH (GFH32_02810, A0A5Q0QDR0)
  2-(N(omega)-L-arginino)succinate = fumarate + L-arginine [RHEA:24020]

Not placed at a step:
Member: N-succinylornithine carbamoyltransferase (EC 2.1.3.11). Genes: argF' (GFH32_15155, A0A5Q0QF32)
  N(2)-succinyl-L-ornithine + carbamoyl phosphate = N(2)-succinyl-L-citrulline + phosphate + H(+) [RHEA:25884]
Other members. Genes: argG (GFH32_15545, A0A5Q0QCT5)
